Gut microbiome atlas model msp_1087: beta-Alanine metabolism
Organism: unclassified Mailhella (metagenomic species pangenome msp_1087)
3 reactions.
The model file names no subsystems; reactions are grouped by the subsystem or pathway that their identifiers have in BiGG, VMH, KEGG or MetaCyc, so a group may be only a fragment of its pathway.

1. Malonyl-CoA carboxy-lyase, EC 4.1.1.9
   H+ + Malonyl-CoA → CO2 + Acetyl-CoA  (cytosol)

2. L-Aspartate 1-carboxy-lyase, EC 4.1.1.11, 4.1.1.15
   L-Aspartate + H+ → CO2 + beta-Alanine  (cytosol)

3. (R)-Pantoate:beta-alanine ligase (AMP-forming), EC 6.3.2.1
   ATP + beta-Alanine + Pantoate → PPi + AMP + PAN  (cytosol)